A KEGG organism pathway
Organism: Flexistipes sinusarabici (Prokaryotes > Bacteria > Deferribacterota > Flexistipes)
Derived from the reference map by orthology, which does not show that the pathway is active here.
Only part of this genome's gene assignments is listed here.

Interactions and regulation (reference wiring, genes placed by orthology):
* beta-Lactam antibiotics inhibits Flexsi_1829 [mrcA] and the complex of Flexsi_0329 [acrB]/Flexsi_1734 [acrB] + Flexsi_0149 [acrA] + Flexsi_1733 [tolC].

Genes:
* Flexsi_0149: efflux transporter, RND family, MFP subunit [K03585]
* Flexsi_1829: Peptidoglycan glycosyltransferase [K05366; EC 2.4.99.28, 3.4.16.4]
* Flexsi_1733: outer membrane efflux protein [K12340]
* Flexsi_0329: acriflavin resistance protein [K18138]
* Flexsi_1734: acriflavin resistance protein [K18138]

This pathway is beta-Lactam resistance - Flexistipes sinusarabici.
KEGG pathway fsi01501
Class: Human Diseases > Drug resistance: antimicrobial

The beta-lactam antibiotics are the most widely used group of antibiotics, which exert their effect by interfering with the structural crosslinking of peptidoglycans in bacterial cell walls. Over the past decades, a rapid increase in the number of beta-lactam-resistant clinical isolates is observed. Bacterial resistance to beta-lactam antibiotics can be achieved by any of the following strategies: producing inactivating enzymes called beta-lactamases, altering the beta-lactam targets of penicillin-binding proteins (PBPs), reducing transport of beta-lactams into the periplasmic space via changes in porins, and using the mechanisms for exclusion of beta-lactams by way of efflux pumps. Resistance may result from intrinsic properties of organisms, through gene mutations, and through plasmid- and transposon-specified genes.
